Pathway: O-Antigen repeat unit biosynthesis - Agromyces protaetiae
KEGG pathway agf00542
Organism: Agromyces protaetiae (Prokaryotes > Bacteria > Actinomycetota > Agromyces)
Projected from a reference pathway through KEGG orthologs, so not all of it need apply to this organism.
Only part of this genome's gene assignments is listed here.
Class: Metabolism > Glycan biosynthesis and metabolism

Genes:
  ET445_15200: undecaprenyl/decaprenyl-phosphate alpha-N-acetylglucosaminyl 1-phosphate transferase [K02851; EC 2.7.8.33, 2.7.8.35]
